A KEGG organism pathway
Organism: Vibrio gigantis (Prokaryotes > Bacteria > other Gammaproteobacteria > Vibrio)
Projected from a reference pathway through KEGG orthologs, so not all of it need apply to this organism.
Only part of this genome's gene assignments is listed here.

## Reactions
* Phosphonoacetaldehyde => Acetaldehyde. Phosphonoacetaldehyde + H2O <=> Acetaldehyde + Orthophosphate (R00747, EC 3.11.1.1). Catalysed by phosphonoacetaldehyde hydrolase: MID13_21185.
* Demethylphosphinothricin => N-Acetyldemethylphosphinothricin. Demethylphosphinothricin + Acetyl-CoA <=> N-Acetyldemethylphosphinothricin + CoA (R08871, EC 2.3.1.183). Catalysed by phosphinothricin acetyltransferase: MID13_08975.
* L-Phosphinothricin => N-Acetylphosphinothricin. Acetyl-CoA + L-Phosphinothricin <=> CoA + N-Acetylphosphinothricin (R08938, EC 2.3.1.183). Catalysed by phosphinothricin acetyltransferase: MID13_08975.
* Methylphosphonate => alpha-D-Ribose 1-methylphosphonate 5-triphosphate. ATP + Methylphosphonate <=> alpha-D-Ribose 1-methylphosphonate 5-triphosphate + Adenine (R10185, EC 2.7.8.37). Catalysed by alpha-D-ribose 1-methylphosphonate 5-triphosphate synthase subunit PhnL: phnL (MID13_21845); alpha-D-ribose 1-methylphosphonate 5-triphosphate synthase subunit PhnI: MID13_21860; alpha-D-ribose 1-methylphosphonate 5-triphosphate synthase subunit PhnH: phnH (MID13_21865); alpha-D-ribose 1-methylphosphonate 5-triphosphate synthase subunit PhnG: phnG (MID13_21870).
* alpha-D-Ribose 1-methylphosphonate 5-triphosphate => alpha-D-Ribose 1-methylphosphonate 5-phosphate. alpha-D-Ribose 1-methylphosphonate 5-triphosphate + H2O <=> alpha-D-Ribose 1-methylphosphonate 5-phosphate + Diphosphate (R10186, EC 3.6.1.63). Catalysed by alpha-D-ribose 1-methylphosphonate 5-triphosphate diphosphatase: phnM (MID13_21840).
* alpha-D-Ribose 1-methylphosphonate 5-phosphate => Methane + alpha-D-Ribose 1,2-cyclic phosphate 5-phosphate. alpha-D-Ribose 1-methylphosphonate 5-phosphate + S-Adenosyl-L-methionine + Reduced acceptor <=> alpha-D-Ribose 1,2-cyclic phosphate 5-phosphate + Methane + L-Methionine + 5'-Deoxyadenosine + Acceptor (R10204, EC 4.7.1.1). Catalysed by alpha-D-ribose 1-methylphosphonate 5-phosphate C-P lyase: MID13_21855.
* alpha-D-Ribose 1,2-cyclic phosphate 5-phosphate => D-Ribose 1,5-bisphosphate. alpha-D-Ribose 1,2-cyclic phosphate 5-phosphate + H2O <=> D-Ribose 1,5-bisphosphate (R10205, EC 3.1.4.55). Catalysed by phosphoribosyl 1,2-cyclic phosphate phosphodiesterase: phnP (MID13_21830).
* 2-Aminoethylphosphonate => Phosphonoacetaldehyde. 2-Aminoethylphosphonate + Pyruvate <=> Phosphonoacetaldehyde + L-Alanine (R04152, EC 2.6.1.37). Catalysed by 2-aminoethylphosphonate-pyruvate transaminase: phnW (MID13_21175).
* (1R)-(2-Amino-1-hydroxyethyl)phosphonate => Phosphonoacetaldehyde. (1R)-(2-Amino-1-hydroxyethyl)phosphonate <=> Phosphonoacetaldehyde + Ammonia (R13195, EC 4.3.1.33). Catalysed by (R)-1-hydroxy-2-aminoethylphosphonate ammonia-lyase: MID13_21180.

This pathway is Phosphonate and phosphinate metabolism - Vibrio gigantis.
KEGG pathway vgi00440
Class: Metabolism > Metabolism of other amino acids
